A KEGG organism pathway
Organism: Mesorhizobium australicum (Prokaryotes > Bacteria > Alphaproteobacteria > Mesorhizobium)
Projected from a reference pathway through KEGG orthologs, so not all of it need apply to this organism.
Only part of this genome's gene assignments is listed here.

## Reactions
  (3S,6R)-6-Isopropenyl-3-methyl-2-oxo-oxepanone => (5R)-6-Hydroxy-5-isopropenyl-2-methylhexanoate. (3S,6R)-6-Isopropenyl-3-methyl-2-oxo-oxepanone + H2O <=> (5R)-6-Hydroxy-5-isopropenyl-2-methylhexanoate (R06391, EC 3.1.1.83). Catalysed by epsilon-lactone hydrolase: Mesau_03191.
  (4R,7R)-4-Isopropenyl-7-methyl-2-oxo-oxepanone => (3R)-6-Hydroxy-3-isopropenyl-heptanoate. (4R,7R)-4-Isopropenyl-7-methyl-2-oxo-oxepanone + H2O <=> (3R)-6-Hydroxy-3-isopropenyl-heptanoate (R06390, EC 3.1.1.83). Catalysed by epsilon-lactone hydrolase: Mesau_03191.
  Perillyl aldehyde => Perillic acid. Perillyl aldehyde + H2O + NAD+ <=> Perillic acid + NADH + H+ (R06366, EC 1.2.1.3). Catalysed by aldehyde dehydrogenase (NAD+): Mesau_00684, Mesau_02915, Mesau_02979, Mesau_05812.
  (3S,6S)-6-Isopropenyl-3-methyl-2-oxo-oxepanone => (5S)-6-Hydroxy-5-isopropenyl-2-methylhexanoate. (3S,6S)-6-Isopropenyl-3-methyl-2-oxo-oxepanone + H2O <=> (5S)-6-Hydroxy-5-isopropenyl-2-methylhexanoate (R06393, EC 3.1.1.83). Catalysed by epsilon-lactone hydrolase: Mesau_03191.
  (4S,7R)-4-Isopropenyl-7-methyl-2-oxo-oxepanone => (3S)-6-Hydroxy-3-isopropenyl-heptanoate. (4S,7R)-4-Isopropenyl-7-methyl-2-oxo-oxepanone + H2O <=> (3S)-6-Hydroxy-3-isopropenyl-heptanoate (R06392, EC 3.1.1.83). Catalysed by epsilon-lactone hydrolase: Mesau_03191.

The pathway described above: Limonene and pinene degradation - Mesorhizobium australicum
KEGG pathway mam00903
Class: Metabolism > Metabolism of terpenoids and polyketides
